# Protein homeostasis > proteolysis > serine-type peptidase activities > S8-class protease (subtilisin) families > protease (SBT2)

Organism: Trifolium pratense
Source: MapMan bin assignment (PLAZA 5.0)

Genes assigned to this bin (3):
- TPR.G11223
- TPR.G13791
- TPR.G5427

Identifier: 19.4.2.1.2
Parent bin: Protein homeostasis > proteolysis > serine-type peptidase activities > S8-class protease (subtilisin) families
